Clusters of the STRING functional association network
Organism: Mesocricetus auratus

Lipophagy, and Oxysterol-binding protein: Mospd2, Osbpl1a, Rab7, Osbpl2, LOC110339709
Mixed, incl. Phosphatidylserine transfer activity, and Regulation of growth hormone activity: Sec14l4, Sec14l3, Gm2a, Osbpl5, Phlda2, Osbpl8
Mixed, incl. NIPSNAP, and Oxysterol-binding protein: Nipsnap3a, Nipsnap2, Nipsnap1, Mmd, Smim12, Osbpl9, Armcx3, Osbpl10, Serinc1, Nipsnap3b, ENSMAUP00000016593, Osbpl11, Rab40b, Szrd1
Mixed, incl. SUZ domain, and NIPSNAP: Nipsnap2, Smim12, ENSMAUP00000016593, Rab40b, Szrd1
NIPSNAP, and Oxysterol-binding protein: Nipsnap3a, Osbpl9, Osbpl10, Nipsnap3b, Osbpl11
Mixed, incl. Serotonin Neurotransmitter Release Cycle, and Synaptic vesicle fusion to presynaptic active zone membrane: Rimbp3, Slc17a7, C2cd4a, Stx11, Syt4, Stx19, Syn1, Slc17a8, Napa, Stx4, Vamp3, Vamp2, Stxbp2, Stx1b, Slc18a2, Syt10, Rims3, Stxbp1, Vamp5, C2cd4b, Snap23, Syt3, Rims1, Unc13a, Stxbp3, Rab3c, Syt7, Syt1, Stx3, Rab3b, Rims2, Syn3, Vamp1, Syt13, Cplx1, Syt11, Slc32a1, Unc13c, Tmem183a, Unc13b, Syt12, Syp, Slc18a3, Syt6, Slc17a5, Slc18a1, Slc17a6, Rimbp2, Cplx2, Snap47, Syn2, Nsf, Slc18b1, Stx2, Snap25, Syt16, Stx1a
Mixed, incl. Serotonin Neurotransmitter Release Cycle, and Synaptic vesicle fusion to presynaptic active zone membrane: Rimbp3, Slc17a7, C2cd4a, Stx11, Syt4, Stx19, Syn1, Slc17a8, Napa, Stx4, Vamp3, Vamp2, Stxbp2, Stx1b, Slc18a2, Syt10, Rims3, Stxbp1, Vamp5, Snap23, Syt3, Rims1, Unc13a, Stxbp3, Rab3c, Syt7, Syt1, Stx3, Rab3b, Rims2, Syn3, Vamp1, Cplx1, Syt11, Slc32a1, Unc13c, Tmem183a, Unc13b, Syt12, Syp, Slc18a3, Syt6, Slc18a1, Slc17a6, Rimbp2, Cplx2, Snap47, Syn2, Nsf, Stx2, Snap25, Stx1a
Mixed, incl. Serotonin Neurotransmitter Release Cycle, and Synaptic vesicle fusion to presynaptic active zone membrane: Rimbp3, Slc17a7, Stx11, Syt4, Stx19, Syn1, Slc17a8, Napa, Stx4, Vamp3, Vamp2, Stxbp2, Stx1b, Slc18a2, Rims3, Stxbp1, Vamp5, Snap23, Rims1, Unc13a, Stxbp3, Rab3c, Syt7, Syt1, Stx3, Rab3b, Rims2, Syn3, Vamp1, Cplx1, Syt11, Slc32a1, Unc13c, Unc13b, Syt12, Syp, Slc18a3, Slc18a1, Slc17a6, Rimbp2, Cplx2, Snap47, Syn2, Nsf, Stx2, Snap25, Stx1a
Acetylcholine Neurotransmitter Release Cycle, and Synaptic vesicle fusion to presynaptic active zone membrane: Rimbp3, Stx11, Stx19, Napa, Stx4, Vamp3, Vamp2, Stxbp2, Stx1b, Rims3, Stxbp1, Vamp5, Snap23, Rims1, Unc13a, Stxbp3, Rab3c, Syt7, Syt1, Stx3, Rims2, Vamp1, Cplx1, Syt11, Unc13c, Unc13b, Rimbp2, Cplx2, Snap47, Nsf, Stx2, Snap25, Stx1a
Synaptic vesicle fusion to presynaptic active zone membrane, and Synaptobrevin: Stx11, Stx19, Napa, Stx4, Vamp3, Vamp2, Stxbp2, Stx1b, Stxbp1, Vamp5, Snap23, Stxbp3, Syt1, Stx3, Vamp1, Cplx1, Snap47, Nsf, Stx2, Snap25, Stx1a
Exocytic insertion of neurotransmitter receptor to postsynaptic membrane, and SNARE complex disassembly: Napa, Stx4, Vamp3, Vamp2, Stx1b, Stxbp1, Snap23, Stx3, Vamp1, Nsf, Snap25, Stx1a
Synaptobrevin 2-SNAP-25-syntaxin-1a complex, and SNAP-25 domain: Napa, Vamp3, Vamp2, Nsf, Snap25, Stx1a
Mixed, incl. Phosphatidylinositol 3-kinase complex, class IA, and TIAM1, CC-Ex domain: Rac3, Pik3cb, Vav2, Tiam1, Rac1, Pik3r2-2
Exocytic insertion of neurotransmitter receptor to postsynaptic membrane, and Specific granule membrane: Stx4, Stx1b, Stxbp1, Snap23, Stx3, Vamp1
Synaptic vesicle fusion to presynaptic active zone membrane, and Protein to membrane docking: Stx11, Stx19, Vamp5, Stxbp3, Snap47
Acetylcholine Neurotransmitter Release Cycle: Rimbp3, Rims3, Rims1, Unc13a, Rab3c, Rims2, Syt11, Unc13c, Unc13b, Rimbp2, Cplx2
Protein Unc-13, and Rim-like: Rims1, Unc13a, Rims2, Unc13c, Unc13b
Neurotransmitter loading into synaptic vesicle, and Synapsin N-terminal: Slc17a7, Syt4, Syn1, Slc17a8, Slc18a2, Rab3b, Syn3, Slc32a1, Syp, Slc18a3, Slc18a1, Slc17a6
Neurotransmitter loading into synaptic vesicle: Slc17a7, Slc32a1, Slc18a3, Slc18a1, Slc17a6
Synapsin N-terminal, and Regulation of dense core granule exocytosis: Syt4, Syn1, Rab3b, Syn3, Syp
Mixed, incl. Rab27a/b, and Rab3: Sytl2, Rab3a, ENSMAUP00000006802, Madd, Doc2a, Rab3d, Rph3a, Rab27b, Rab27a, Sytl2-2
Rab27a/b, and Synaptotagmin-like 1-5, C2B domain: Sytl2, Rab3d, Rab27b, Rab27a, Sytl2-2
Adaptor protein Cbl, and Reelin signalling pathway: Spry2, Fyn, Cblb, Sh3kbp1, Cblc, Cbl, Yes1
Sialic acid transport, and Synaptophysin/synaptoporin: Slc17a1, Slc17a3, Slc17a2, LOC101829652, Sypl1, Fer1l6
ABC-type transporter activity, and Potassium channel, inwardly rectifying, Kir: Abcg5, Abcc3, Abcb11, Kcnj10, Abca9, Abcc4, Kcnj9, Abcg8, Abcc12, LOC101840621, Kcnj11, Abcc8, Gabbr2, Abcc10, Slc51a, Abcb4, Abcg4, Kcnj15, Kcnj1, Abcb1b, Abcg1, Abca5, Abca6, Slc10a2, Abcc6, Cspg5, Abca12, Kcnj6, Kcnj5, Abcc3-2, Abcb1a, Gabbr1, Kcnj14, Slc10a1, Abcb5, Abcb6, Slc51b, Abcc5, Gng10, Lect2, Abcc2, Kcnj3, Kcnj12, Slco1b3, Rapgef3, Abcg2, Kcnj2, Kcnj16, Kcnj4, Abcb8, Rapgef4, Abcb10, Abcc1, Kcnj8, Abca8a, Ccdc51, Abcc9
ABC-type transporter activity, and Potassium channel, inwardly rectifying, Kir: Abcg5, Abcc3, Kcnj10, Abca9, Abcc4, Kcnj9, Abcg8, Abcc12, LOC101840621, Kcnj11, Abcc8, Gabbr2, Abcc10, Abcb4, Abcg4, Kcnj15, Kcnj1, Abcb1b, Abcg1, Abca5, Abca6, Abcc6, Cspg5, Abca12, Kcnj6, Kcnj5, Abcc3-2, Abcb1a, Gabbr1, Kcnj14, Abcb5, Abcb6, Abcc5, Gng10, Abcc2, Kcnj3, Kcnj12, Rapgef3, Abcg2, Kcnj2, Kcnj16, Kcnj4, Abcb8, Rapgef4, Abcb10, Abcc1, Kcnj8, Abca8a, Ccdc51, Abcc9
Potassium channel, inwardly rectifying, Kir, and ABC transporter transmembrane region: Abcg5, Abcc3, Kcnj10, Abcc4, Kcnj9, Abcg8, Abcc12, LOC101840621, Kcnj11, Abcc8, Gabbr2, Abcc10, Abcb4, Abcg4, Kcnj15, Kcnj1, Abcb1b, Abcg1, Abcc6, Cspg5, Kcnj6, Kcnj5, Abcc3-2, Abcb1a, Gabbr1, Kcnj14, Abcb5, Abcb6, Abcc5, Gng10, Abcc2, Kcnj3, Kcnj12, Rapgef3, Abcg2, Kcnj2, Kcnj16, Kcnj4, Rapgef4, Abcb10, Abcc1, Kcnj8, Abcc9
Potassium channel, inwardly rectifying, Kir, and Leukotriene transport: Abcc3, Kcnj10, Abcc4, Kcnj9, Abcc12, LOC101840621, Kcnj11, Abcc8, Gabbr2, Kcnj15, Kcnj1, Abcb1b, Abcc6, Cspg5, Kcnj6, Kcnj5, Abcc3-2, Gabbr1, Kcnj14, Gng10, Kcnj3, Kcnj12, Rapgef3, Kcnj2, Kcnj16, Kcnj4, Rapgef4, Abcc1, Kcnj8, Abcc9
Potassium channel, inwardly rectifying, Kir, and Leukotriene transport: Abcc3, Kcnj10, Abcc4, Kcnj9, Abcc12, LOC101840621, Gabbr2, Kcnj15, Kcnj1, Abcb1b, Abcc6, Cspg5, Kcnj6, Kcnj5, Abcc3-2, Gabbr1, Kcnj14, Gng10, Kcnj3, Kcnj12, Kcnj2, Kcnj16, Kcnj4, Abcc1
Potassium channel, inwardly rectifying, Kir, and Leukotriene transport: Abcc3, Kcnj10, Abcc4, Kcnj9, LOC101840621, Gabbr2, Kcnj15, Kcnj6, Kcnj5, Abcc3-2, Gabbr1, Kcnj14, Gng10, Kcnj3, Kcnj12, Kcnj2, Kcnj16, Kcnj4, Abcc1
Potassium channel, inwardly rectifying, transmembrane domain, and ABC-type bile acid transporter activity: Abcc3, Kcnj10, Abcc4, Kcnj15, Abcc3-2, Kcnj14, Kcnj12, Kcnj2, Kcnj16, Kcnj4, Abcc1
Glucuronoside transport, and Potassium transport channels: Abcc3, Kcnj10, Kcnj15, Abcc3-2, Kcnj16, Abcc1
Classical Kir channels: Abcc4, Kcnj14, Kcnj12, Kcnj2, Kcnj4
G-protein activated inward rectifier potassium channel activity, and G protein-coupled GABA receptor complex: Kcnj9, LOC101840621, Gabbr2, Kcnj6, Gabbr1, Gng10
Mixed, incl. Inorganic diphosphate transmembrane transporter activity, and Potassium transport channels: Abcc12, Kcnj1, Abcb1b, Abcc6, Cspg5
ATP sensitive Potassium channels, and Basolateral part of cell: Kcnj11, Abcc8, Rapgef3, Rapgef4, Kcnj8, Abcc9
ABC transporter family G domain, and ABC transporter transmembrane region: Abcg5, Abcg8, Abcc10, Abcb4, Abcg4, Abcg1, Abcb1a, Abcb5, Abcb6, Abcc5, Abcc2, Abcg2, Abcb10
ABC transporter family G domain, and Leukotriene transport: Abcg5, Abcg8, Abcc10, Abcb4, Abcg1, Abcb1a, Abcc2, Abcg2
ABC transporter A: Abca9, Abca5, Abca6, Abca12, Abca8a
Bile acid transmembrane transporter activity: Abcb11, Slc51a, Slc10a2, Slc10a1, Slc51b, Lect2, Slco1b3
